NAD(+) biosynthesis in Bacillus cereus ATCC 14579

Class: Cofactor biosynthesis. Proteins placed by automatic annotation (unreviewed entries).

Sub-pathway: iminoaspartate from L-aspartate (oxidase route)
Step 1 of 1: L-aspartate oxidase (EC 1.4.3.16). Genes: BC_4423 (Q817V6)
  L-aspartate + O2 = iminosuccinate + H2O2 [RHEA:25876]

Sub-pathway: nicotinate D-ribonucleotide from nicotinate
Step 1 of 1: nicotinate phosphoribosyltransferase (EC 6.3.4.21). Genes: BC_0597 (Q81I25)
  5-phospho-alpha-D-ribose 1-diphosphate + nicotinate + ATP + H2O = nicotinate beta-D-ribonucleotide + ADP + phosphate + diphosphate [RHEA:36163]
Step 1 of 1: nicotinate phosphoribosyltransferase (EC 6.3.4.21); nicotinate-nucleotide diphosphorylase (carboxylating) (EC 2.4.2.19). Genes: BC_4685 (Q816X5)
  5-phospho-alpha-D-ribose 1-diphosphate + nicotinate + ATP + H2O = nicotinate beta-D-ribonucleotide + ADP + phosphate + diphosphate [RHEA:36163]
  nicotinate beta-D-ribonucleotide + CO2 + diphosphate = quinolinate + 5-phospho-alpha-D-ribose 1-diphosphate + 2 H(+) [RHEA:12733]

Sub-pathway: nicotinate D-ribonucleotide from quinolinate
Step 1 of 1: nicotinate-nucleotide diphosphorylase (carboxylating) (EC 2.4.2.19). Genes: BC_4422 (Q817V7)
  nicotinate beta-D-ribonucleotide + CO2 + diphosphate = quinolinate + 5-phospho-alpha-D-ribose 1-diphosphate + 2 H(+) [RHEA:12733]
